A KEGG organism pathway
Organism: Pseudomonas izuensis (Prokaryotes > Bacteria > other Gammaproteobacteria > Pseudomonas)
The steps and any description are KEGG's general ones. This genome's genes are matched to them by orthology.

Reactions:
  UDP-glucose <=> UDP-glucuronate. UDP-glucose + H2O + 2 NAD+ <=> UDP-glucuronate + 2 NADH + 2 H+ (R00286, EC 1.1.1.22). Catalysed by UDPglucose 6-dehydrogenase: LAB08_R17300, LAB08_R27560.
  D-Xylulose <=> D-Xylulose 5-phosphate. ATP + D-Xylulose <=> ADP + D-Xylulose 5-phosphate (R01639, EC 2.7.1.17). Catalysed by xylulokinase: xylB (LAB08_R30370).
  D-Glucose 1-phosphate => UDP-glucose. UTP + D-Glucose 1-phosphate <=> Diphosphate + UDP-glucose (R00289, EC 2.7.7.9). Catalysed by UTP--glucose-1-phosphate uridylyltransferase: galU (LAB08_R17210), galU (LAB08_R26630).
  2,5-Dioxopentanoate => 2-Oxoglutarate. 2,5-Dioxopentanoate + NADP+ + H2O <=> 2-Oxoglutarate + NADPH + H+ (R00264, EC 1.2.1.26). Catalysed by 2,5-dioxopentanoate dehydrogenase: LAB08_R19190, LAB08_R34510, LAB08_R34630.
  2,5-Dioxopentanoate => 2-Oxoglutarate. 2,5-Dioxopentanoate + NAD+ + H2O <=> 2-Oxoglutarate + NADH + H+ (R11768, EC 1.2.1.-). Catalysed by alpha-ketoglutaric semialdehyde dehydrogenase: LAB08_R07530.
  D-Ribulose 5-phosphate <=> D-Xylulose 5-phosphate (R01529, EC 5.1.3.1). Catalysed by ribulose-phosphate 3-epimerase: rpe (LAB08_R55220).

The pathway described above: Pentose and glucuronate interconversions - Pseudomonas izuensis
KEGG pathway piz00040
Class: Metabolism > Carbohydrate metabolism
